GMP biosynthesis in Spirosoma endbachense

Class: Purine metabolism. Proteins placed by automatic annotation (unreviewed entries).

Sub-pathway: GMP from XMP (L-Gln route)
Step 1 of 1: GMP synthase (glutamine-hydrolyzing) (EC 6.3.5.2). Genes: guaA (GJR95_33405, A0A6P1W6E5)
  XMP + L-glutamine + ATP + H2O = GMP + L-glutamate + AMP + diphosphate + 2 H(+) [RHEA:11680]
